Riboflavin biosynthesis in Roseiarcus fermentans

Class: Cofactor biosynthesis. Proteins placed by automatic annotation (unreviewed entries).

Sub-pathway: 2-hydroxy-3-oxobutyl phosphate from D-ribulose 5-phosphate
Step 1 of 1: 3,4-dihydroxy-2-butanone-4-phosphate synthase (EC 4.1.99.12). Genes: ribB (DFR50_1453, A0A366ENI3)
  D-ribulose 5-phosphate = (2S)-2-hydroxy-3-oxobutyl phosphate + formate + H(+) [RHEA:18457]

Sub-pathway: 5-amino-6-(D-ribitylamino)uracil from GTP
Step 2 of 4: diaminohydroxyphosphoribosylaminopyrimidine deaminase (EC 3.5.4.26); 5-amino-6-(5-phosphoribosylamino)uracil reductase (EC 1.1.1.193). Genes: DFR50_12189 (A0A366F517)
  2,5-diamino-6-hydroxy-4-(5-phosphoribosylamino)-pyrimidine + H2O + H(+) = 5-amino-6-(5-phospho-D-ribosylamino)uracil + NH4(+) [RHEA:21868]
  5-amino-6-(5-phospho-D-ribitylamino)uracil + NADP(+) = 5-amino-6-(5-phospho-D-ribosylamino)uracil + NADPH + H(+) [RHEA:17845]

Sub-pathway: riboflavin from 2-hydroxy-3-oxobutyl phosphate and 5-amino-6-(D-ribitylamino)uracil
Step 1 of 2: 6,7-dimethyl-8-ribityllumazine synthase (EC 2.5.1.78). Genes: ribH (DFR50_11140, A0A366FGJ0)
  (2S)-2-hydroxy-3-oxobutyl phosphate + 5-amino-6-(D-ribitylamino)uracil = 6,7-dimethyl-8-(1-D-ribityl)lumazine + phosphate + 2 H2O + H(+) [RHEA:26152]
